Ectoine biosynthesis in Thioclava indica

Class: Amine and polyamine biosynthesis. Proteins placed by automatic annotation (unreviewed entries).

Sub-pathway: L-ectoine from L-aspartate 4-semialdehyde
Step 1 of 3: diaminobutyrate--2-oxoglutarate transaminase (EC 2.6.1.76). Genes: DT23_07015 (A0A074J8N7)
  L-2,4-diaminobutanoate + 2-oxoglutarate = L-aspartate 4-semialdehyde + L-glutamate [RHEA:11160]
Step 2 of 3: diaminobutyrate acetyltransferase (EC 2.3.1.178). Genes: ectA (DT23_07020, A0A074JX44)
  L-2,4-diaminobutanoate + acetyl-CoA = (2S)-4-acetamido-2-aminobutanoate + CoA + H(+) [RHEA:16901]
Step 3 of 3: ectoine synthase (EC 4.2.1.108). Genes: ectC (DT23_07010, A0A074JDJ0)
  (2S)-4-acetamido-2-aminobutanoate = L-ectoine + H2O [RHEA:17281]
